Protein ubiquitination in Riptortus pedestris

Class: Protein modification. Proteins placed by automatic annotation (unreviewed entries).

Other members. Genes: R4WD90, R4WDT6, R4WQ37
